Photosynthesis > photophosphorylation > linear electron flow > ferredoxin electron carrier activities
Phyllostachys edulis, MapMan bin assignment (PLAZA 5.0)

Identifier: 1.1.5.1
Parent bin: Photosynthesis > photophosphorylation > linear electron flow
Child terms with annotated genes: Photosynthesis > photophosphorylation > linear electron flow > ferredoxin electron carrier activities > NADP-reduction-targeted ferredoxin (Fd) (8); Photosynthesis > photophosphorylation > linear electron flow > ferredoxin electron carrier activities > non-NADP-reduction-targeted ferredoxin (FdC) (3)

Photosynthesis > photophosphorylation > linear electron flow > ferredoxin electron carrier activities > NADP-reduction-targeted ferredoxin (Fd) (8):
PH02Gene08316, PH02Gene16864, PH02Gene05987, PH02Gene13969, PH02Gene32076, PH02Gene44826, PH02Gene33144, PH02Gene06188

Photosynthesis > photophosphorylation > linear electron flow > ferredoxin electron carrier activities > non-NADP-reduction-targeted ferredoxin (FdC) (3):
- PH02Gene11951
- PH02Gene19415
- PH02Gene47999
